Pathway: Valine, leucine and isoleucine biosynthesis - Pacificitalea manganoxidans
KEGG pathway cmag00290
Organism: Pacificitalea manganoxidans (Prokaryotes > Bacteria > Alphaproteobacteria > Pacificitalea)
Genes are placed on KEGG's reference pathway by orthology. The organism may not use every step.
Class: Metabolism > Amino acid metabolism

## Valine/isoleucine biosynthesis, pyruvate => valine / 2-oxobutanoate => isoleucine (module M00019, complete in this genome)
Step 1: Pyruvate => (S)-2-Acetolactate. (S)-2-Acetolactate + CO2 <=> 2 Pyruvate (R00226, EC 2.2.1.6). Catalysed by acetolactate synthase I/II/III large subunit: CBW24_09020, CBW24_09785, CBW24_01405, CBW24_15630, CBW24_03470, CBW24_17000, CBW24_17055; acetolactate synthase I/III small subunit: CBW24_09025.
Step 2: (S)-2-Acetolactate <=> 3-Hydroxy-3-methyl-2-oxobutanoic acid (R05071, EC 1.1.1.86). Catalysed by ketol-acid reductoisomerase: CBW24_05445.
Step 3: 3-Hydroxy-3-methyl-2-oxobutanoic acid <=> (R)-2,3-Dihydroxy-3-methylbutanoate. (R)-2,3-Dihydroxy-3-methylbutanoate + NADP+ <=> 3-Hydroxy-3-methyl-2-oxobutanoic acid + NADPH + H+ (R04440, EC 1.1.1.86). Catalysed by ketol-acid reductoisomerase: CBW24_05445.
* Alternative to steps 2-3: (S)-2-Acetolactate => (R)-2,3-Dihydroxy-3-methylbutanoate. (R)-2,3-Dihydroxy-3-methylbutanoate + NADP+ <=> (S)-2-Acetolactate + NADPH + H+ (R04439, EC 1.1.1.86). Catalysed by ketol-acid reductoisomerase: CBW24_05445.
Step 4: (R)-2,3-Dihydroxy-3-methylbutanoate => 3-Methyl-2-oxobutanoic acid. (R)-2,3-Dihydroxy-3-methylbutanoate <=> 3-Methyl-2-oxobutanoic acid + H2O (R04441, EC 4.2.1.9). Catalysed by dihydroxy-acid dehydratase: CBW24_00375.
Step 5: 3-Methyl-2-oxobutanoic acid => L-Valine. L-Valine + 2-Oxoglutarate <=> 3-Methyl-2-oxobutanoic acid + L-Glutamate (R01214, EC 2.6.1.42). Catalysed by branched-chain amino acid aminotransferase: CBW24_05690, CBW24_14730, CBW24_03980.
Step 6: New starting compound: 2-Oxobutanoate => (S)-2-Aceto-2-hydroxybutanoate. Pyruvate + 2-Oxobutanoate <=> (S)-2-Aceto-2-hydroxybutanoate + CO2 (R08648, EC 2.2.1.6). Catalysed by acetolactate synthase I/II/III large subunit: CBW24_09020, CBW24_09785, CBW24_01405, CBW24_15630, CBW24_03470, CBW24_17000, CBW24_17055; acetolactate synthase I/III small subunit: CBW24_09025.
Step 7: (S)-2-Aceto-2-hydroxybutanoate <=> (R)-3-Hydroxy-3-methyl-2-oxopentanoate (R05069, EC 1.1.1.86). Catalysed by ketol-acid reductoisomerase: CBW24_05445.
Step 8: (R)-3-Hydroxy-3-methyl-2-oxopentanoate <=> (R)-2,3-Dihydroxy-3-methylpentanoate. (R)-2,3-Dihydroxy-3-methylpentanoate + NADP+ <=> (R)-3-Hydroxy-3-methyl-2-oxopentanoate + NADPH + H+ (R05068, EC 1.1.1.86). Catalysed by ketol-acid reductoisomerase: CBW24_05445.
Step 9: (R)-2,3-Dihydroxy-3-methylpentanoate => (S)-3-Methyl-2-oxopentanoic acid. (R)-2,3-Dihydroxy-3-methylpentanoate <=> (S)-3-Methyl-2-oxopentanoic acid + H2O (R05070, EC 4.2.1.9). Catalysed by dihydroxy-acid dehydratase: CBW24_00375.
Step 10: (S)-3-Methyl-2-oxopentanoic acid => L-Isoleucine. L-Isoleucine + 2-Oxoglutarate <=> (S)-3-Methyl-2-oxopentanoic acid + L-Glutamate (R02199, EC 2.6.1.42). Catalysed by branched-chain amino acid aminotransferase: CBW24_05690, CBW24_14730, CBW24_03980.

## Leucine biosynthesis, 2-oxoisovalerate => 2-oxoisocaproate (module M00432, complete in this genome)
Step 1: 3-Methyl-2-oxobutanoic acid + Acetyl-CoA => alpha-Isopropylmalate. alpha-Isopropylmalate + CoA <=> Acetyl-CoA + 3-Methyl-2-oxobutanoic acid + H2O (R01213, EC 2.3.3.13). Catalysed by 2-isopropylmalate synthase: CBW24_04895, CBW24_06660.
Step 2: alpha-Isopropylmalate <=> (2R,3S)-3-Isopropylmalate. alpha-Isopropylmalate <=> 2-Isopropylmaleate + H2O (R03968, EC 4.2.1.33). Catalysed by 3-isopropylmalate/(R)-2-methylmalate dehydratase large subunit: CBW24_01930; 3-isopropylmalate/(R)-2-methylmalate dehydratase small subunit: CBW24_01935. Then: (2R,3S)-3-Isopropylmalate <=> 2-Isopropylmaleate + H2O (R04001, EC 4.2.1.33). Catalysed by 3-isopropylmalate/(R)-2-methylmalate dehydratase large subunit: CBW24_01930; 3-isopropylmalate/(R)-2-methylmalate dehydratase small subunit: CBW24_01935.
Step 3: (2R,3S)-3-Isopropylmalate => 4-Methyl-2-oxopentanoate. (2R,3S)-3-Isopropylmalate + NAD+ <=> (2S)-2-Isopropyl-3-oxosuccinate + NADH + H+ (R04426, EC 1.1.1.85). Catalysed by 3-isopropylmalate dehydrogenase: CBW24_01950, CBW24_15385, CBW24_17090. Then: 4-Methyl-2-oxopentanoate + CO2 <=> (2S)-2-Isopropyl-3-oxosuccinate (R01652). Non-enzymatic.

## Isoleucine biosynthesis, pyruvate => 2-oxobutanoate (module M00535, partly present)
Step 1: Pyruvate => (R)-2-Methylmalate. Reaction R07399. No gene is listed for this step.
Step 2: (R)-2-Methylmalate => 2-Methylmaleate. (R)-2-Methylmalate <=> 2-Methylmaleate + H2O (R03896, EC 4.2.1.35). Catalysed by 3-isopropylmalate/(R)-2-methylmalate dehydratase large subunit: CBW24_01930; 3-isopropylmalate/(R)-2-methylmalate dehydratase small subunit: CBW24_01935.
Step 3: 2-Methylmaleate => D-erythro-3-Methylmalate. 2-Methylmaleate + H2O <=> D-erythro-3-Methylmalate (R03898, EC 4.2.1.35). Catalysed by 3-isopropylmalate/(R)-2-methylmalate dehydratase large subunit: CBW24_01930; 3-isopropylmalate/(R)-2-methylmalate dehydratase small subunit: CBW24_01935.
Step 4: D-erythro-3-Methylmalate => 2-Oxobutanoate. 2-Oxobutanoate + CO2 + NADH + H+ <=> D-erythro-3-Methylmalate + NAD+ (R00994, EC 1.1.1.85). Catalysed by 3-isopropylmalate dehydrogenase: CBW24_01950, CBW24_15385, CBW24_17090.

## Further reactions
* L-Threonine => 2-Oxobutanoate. L-Threonine <=> 2-Oxobutanoate + Ammonia (R00996, EC 4.3.1.19). Catalysed by threonine dehydratase: CBW24_00525, CBW24_13020.
* L-Leucine <=> 4-Methyl-2-oxopentanoate. L-Leucine + 2-Oxoglutarate <=> 4-Methyl-2-oxopentanoate + L-Glutamate (R01090, EC 2.6.1.42). Catalysed by branched-chain amino acid aminotransferase: CBW24_05690, CBW24_14730, CBW24_03980.

## Modules complete in this genome
* Valine/isoleucine biosynthesis, pyruvate => valine / 2-oxobutanoate => isoleucine (M00019)
* Isoleucine biosynthesis, threonine => 2-oxobutanoate => isoleucine (M00570)
* Leucine biosynthesis, 2-oxoisovalerate => 2-oxoisocaproate (M00432)
